Chorismate biosynthesis in Streptomyces himastatinicus ATCC 53653

Class: Metabolic intermediate biosynthesis. Proteins placed by automatic annotation (unreviewed entries).

Sub-pathway: chorismate from D-erythrose 4-phosphate and phosphoenolpyruvate
Step 1 of 7: 3-deoxy-7-phosphoheptulonate synthase (EC 2.5.1.54). Genes: SSOG_06539 (D9W943), SSOG_01974 (D9WU14)
  D-erythrose 4-phosphate + phosphoenolpyruvate + H2O = 7-phospho-2-dehydro-3-deoxy-D-arabino-heptonate + phosphate [RHEA:14717]
Step 2 of 7: 3-dehydroquinate synthase (EC 4.2.3.4). Genes: aroB (SSOG_01522, D9WPE5)
  7-phospho-2-dehydro-3-deoxy-D-arabino-heptonate = 3-dehydroquinate + phosphate [RHEA:21968]
Step 3 of 7: 3-dehydroquinate dehydratase (EC 4.2.1.10). Genes: aroQ (SSOG_00364, D9W9G4), aroQ (SSOG_07385, D9WJ18)
  3-dehydroquinate = 3-dehydroshikimate + H2O [RHEA:21096]
Step 5 of 7: shikimate kinase (EC 2.7.1.71). Genes: aroK (SSOG_01523, D9WPE6)
  shikimate + ATP = 3-phosphoshikimate + ADP + H(+) [RHEA:13121]
Step 6 of 7: 3-phosphoshikimate 1-carboxyvinyltransferase (EC 2.5.1.19). Genes: aroA (SSOG_03081, D9WHY4)
  3-phosphoshikimate + phosphoenolpyruvate = 5-O-(1-carboxyvinyl)-3-phosphoshikimate + phosphate [RHEA:21256]
Step 7 of 7: chorismate synthase (EC 4.2.3.5). Genes: aroC (SSOG_01524, D9WPE7)
  5-O-(1-carboxyvinyl)-3-phosphoshikimate = chorismate + phosphate [RHEA:21020]
